1-deoxy-D-xylulose 5-phosphate biosynthesis in Caballeronia novacaledonica

Class: Metabolic intermediate biosynthesis. Proteins placed by automatic annotation (unreviewed entries).

Sub-pathway: 1-deoxy-D-xylulose 5-phosphate from D-glyceraldehyde 3-phosphate and pyruvate
Step 1 of 1: 1-deoxy-D-xylulose-5-phosphate synthase (EC 2.2.1.7). Genes: dxs (NOV72_01983, A0A2U3I3M7)
  D-glyceraldehyde 3-phosphate + pyruvate + H(+) = 1-deoxy-D-xylulose 5-phosphate + CO2 [RHEA:12605]
